Clusters of the STRING functional association network
Organism: Pseudomonas jinjuensis

Mixed, incl. MgtC family, and UPF0759 superfamily: SDN29905.1 (Uncharacterized membrane protein, DUF4010 family); SDO74469.1 (Hypothetical protein); SDO74504.1 (Uncharacterized conserved protein YecE, DUF72 family); SDO74537.1 (2-Methylisocitrate lyase, PEP mutase family); SDO74578.1 (Uncharacterized conserved protein); rsmJ (16S rRNA (guanine1516-N2)-methyltransferase); SDP10895.1 (2,4-dienoyl-CoA reductase); SDP10927.1 (ArsR family transcriptional regulator); SDP10958.1 (Acyl carrier protein phosphodiesterase); SDP10986.1 (Nucleotide-binding universal stress protein, UspA family)
Mixed, incl. MgtC family, and Oxidoreductase Oye-like: SDN29905.1 (Uncharacterized membrane protein, DUF4010 family); SDP10895.1 (2,4-dienoyl-CoA reductase); SDP10927.1 (ArsR family transcriptional regulator); SDP10958.1 (Acyl carrier protein phosphodiesterase); SDP10986.1 (Nucleotide-binding universal stress protein, UspA family)
Mixed, incl. Alcohol dehydrogenase-like, N-terminal, and Aldo/keto reductase family: SDN10510.1 (Catechol 2,3-dioxygenase); SDN18588.1 (LysR family transcriptional regulator, mexEF-oprN operon transcription); SDN18615.1 (NADPH:quinone reductase); SDN30618.1 (Carboxyl-terminal processing protease); SDN30649.1 (Putative NAD(P)H quinone oxidoreductase, PIG3 family); SDN34789.1 (S-(hydroxymethyl)glutathione dehydrogenase / alcohol dehydrogenase); SDN34813.1 (S-formylglutathione hydrolase); SDN36536.1 (NADPH:quinone reductase); SDN43150.1 (Alcohol dehydrogenase); SDN54019.1 (NADPH2:quinone reductase); SDN66419.1 (Threonine dehydrogenase); SDN69787.1 (S-(hydroxymethyl)glutathione dehydrogenase / alcohol dehydrogenase); SDN78021.1 (Predicted metal-dependent hydrolase, TIM-barrel fold); SDN78642.1 (S-(hydroxymethyl)glutathione dehydrogenase / alcohol dehydrogenase); SDN79213.1 (Alcohol dehydrogenase, class IV); SDN94514.1 (Putative lumazine-binding); SDN94538.1 (Aldo/keto reductase); SDN94568.1 (Uncharacterized conserved protein PhnB, glyoxalase superfamily); SDO06781.1 (Predicted oxidoreductase); SDO59444.1 (Alcohol dehydrogenase, propanol-preferring); SDO66730.1 (2,5-diketo-D-gluconate reductase B); SDO73280.1 (Alcohol dehydrogenase); SDO99868.1 (Predicted oxidoreductase); SDP20947.1 (Predicted oxidoreductase); SDP24089.1 (Coniferyl-aldehyde dehydrogenase); SDP24118.1 (EthD domain-containing protein); SDP27212.1 (Alcohol dehydrogenase, class IV)
Mixed, incl. UPF0759 superfamily, and Phosphoenolpyruvate phosphomutase: SDO74469.1 (Hypothetical protein); SDO74504.1 (Uncharacterized conserved protein YecE, DUF72 family); SDO74537.1 (2-Methylisocitrate lyase, PEP mutase family); SDO74578.1 (Uncharacterized conserved protein); rsmJ (16S rRNA (guanine1516-N2)-methyltransferase)
Mixed, incl. Yip1 domain, and Phosphoribosyl transferase domain: SDN62639.1 (Predicted phosphoribosyltransferase); SDN62663.1 (Dienelactone hydrolase); SDN63322.1 (Protein of unknown function); SDN63355.1 (Predicted phosphoribosyltransferase); SDN63387.1 (Hypothetical protein); SDN63413.1 (Hypothetical protein); SDO09178.1 (Hypothetical protein)
Alcohol dehydrogenase-like, N-terminal, and Iron-type alcohol dehydrogenase-like: SDN18588.1 (LysR family transcriptional regulator, mexEF-oprN operon transcription); SDN18615.1 (NADPH:quinone reductase); SDN30618.1 (Carboxyl-terminal processing protease); SDN30649.1 (Putative NAD(P)H quinone oxidoreductase, PIG3 family); SDN34789.1 (S-(hydroxymethyl)glutathione dehydrogenase / alcohol dehydrogenase); SDN34813.1 (S-formylglutathione hydrolase); SDN36536.1 (NADPH:quinone reductase); SDN43150.1 (Alcohol dehydrogenase); SDN54019.1 (NADPH2:quinone reductase); SDN66419.1 (Threonine dehydrogenase); SDN69787.1 (S-(hydroxymethyl)glutathione dehydrogenase / alcohol dehydrogenase); SDN78642.1 (S-(hydroxymethyl)glutathione dehydrogenase / alcohol dehydrogenase); SDN79213.1 (Alcohol dehydrogenase, class IV); SDO59444.1 (Alcohol dehydrogenase, propanol-preferring); SDO73280.1 (Alcohol dehydrogenase); SDP27212.1 (Alcohol dehydrogenase, class IV)
Mixed, incl. Helix_turn_helix ASNC type, and Anion channel activity: SDN15996.1 (Transcriptional regulator, AsnC family); SDN33252.1 (Universal stress protein A); SDN33284.1 (Hypothetical protein); SDN33362.1 (Hypothetical protein); SDN68687.1 (Lrp/AsnC family transcriptional regulator); SDN68721.1 (Hypothetical protein); SDN68754.1 (Solute carrier family 10 (sodium/bile acid cotransporter), member 7); SDN76918.1 (DNA-binding transcriptional regulator, Lrp family); SDN76330.1 (DNA-binding transcriptional regulator, Lrp family); SDN88031.1 (DNA-binding transcriptional regulator, Lrp family); SDO06631.1 (Putative membrane protein); SDO45033.1 (Putative MetA-pathway of phenol degradation); SDO66039.1 (Lrp/AsnC family transcriptional regulator, leucine-responsive regulato); SDO92640.1 (Translation initiation factor 1)
Helix_turn_helix ASNC type: SDN15996.1 (Transcriptional regulator, AsnC family); SDN68687.1 (Lrp/AsnC family transcriptional regulator); SDN76918.1 (DNA-binding transcriptional regulator, Lrp family); SDN76330.1 (DNA-binding transcriptional regulator, Lrp family); SDN88031.1 (DNA-binding transcriptional regulator, Lrp family); SDO66039.1 (Lrp/AsnC family transcriptional regulator, leucine-responsive regulato)
Mixed, incl. Anion channel activity, and Initiation factor: SDN33252.1 (Universal stress protein A); SDN33284.1 (Hypothetical protein); SDN33362.1 (Hypothetical protein); SDO06631.1 (Putative membrane protein); SDO45033.1 (Putative MetA-pathway of phenol degradation); SDO92640.1 (Translation initiation factor 1)
Alcohol dehydrogenase (NAD+) activity, and Zinc-binding dehydrogenase: SDN34789.1 (S-(hydroxymethyl)glutathione dehydrogenase / alcohol dehydrogenase); SDN34813.1 (S-formylglutathione hydrolase); SDN43150.1 (Alcohol dehydrogenase); SDN66419.1 (Threonine dehydrogenase); SDN69787.1 (S-(hydroxymethyl)glutathione dehydrogenase / alcohol dehydrogenase); SDN78642.1 (S-(hydroxymethyl)glutathione dehydrogenase / alcohol dehydrogenase); SDN79213.1 (Alcohol dehydrogenase, class IV); SDO59444.1 (Alcohol dehydrogenase, propanol-preferring); SDO73280.1 (Alcohol dehydrogenase); SDP27212.1 (Alcohol dehydrogenase, class IV)
Pilus assembly, and Protein secretion by the type II secretion system: SDN07349.1 (General secretion pathway protein E); SDN07378.1 (General secretion pathway protein F); SDN07402.1 (General secretion pathway protein G); SDN07430.1 (General secretion pathway protein G); SDN07463.1 (General secretion pathway protein I); SDN07492.1 (General secretion pathway protein J); SDN07519.1 (Hypothetical protein); SDN07555.1 (Hypothetical protein); SDN07581.1 (Type II secretion system (T2SS), protein M subtype b); SDN07610.1 (Hypothetical protein); SDN07635.1 (General secretion pathway protein D); SDN16206.1 (General secretion pathway protein F); SDN16230.1 (General secretion pathway protein G); SDN54120.1 (LysM domain-containing protein); SDN92780.1 (Protein of unknown function); SDN92813.1 (Uncharacterized conserved protein, DUF58 family, contains vWF domain); SDN92836.1 (MoxR-like ATPase); SDN93423.1 (Hypothetical protein); SDN93446.1 (Hypothetical protein); SDN93473.1 (Hypothetical protein); SDN93501.1 (Prepilin peptidase dependent protein A); SDN93541.1 (Prepilin-type N-terminal cleavage/methylation domain-containing protei); SDN93559.1 (Type IV pilus assembly protein PilA/type IV pilus assembly protein Pil); SDO00737.1 (Hypothetical protein); SDO00765.1 (Hypothetical protein); SDO00793.1 (Hypothetical protein); SDO00812.1 (Prepilin-type N-terminal cleavage/methylation domain-containing protei); SDO00843.1 (Type IV pilus assembly protein PilE); SDO00891.1 (Hypothetical protein); SDO00916.1 (Vitamin B12 transport system substrate-binding protein); SDO27378.1 (Pilus assembly protein FimV); SDO52907.1 (General secretion pathway protein E); SDO80083.1 (Type IV pilus assembly protein PilB); SDO80114.1 (Type IV pilus assembly protein PilC); SDO80144.1 (Leader peptidase (prepilin peptidase) / N-methyltransferase); SDO80426.1 (Type IV fimbrial biogenesis protein FimT); SDO80457.1 (Type IV pilus assembly protein PilY1); SDO80486.1 (PilX N-terminal); SDO80516.1 (Type IV pilus assembly protein PilW); SDO80546.1 (Type IV pilus assembly protein PilV); SDO80576.1 (Type IV pilus assembly protein PilE); SDO80939.1 (Type IV fimbrial biogenesis protein FimT); SDO80975.1 (Type IV fimbrial biogenesis protein FimT); SDO81016.1 (Type IV pilus assembly protein PilV); SDO81094.1 (Type IV pilus assembly protein PilW); SDO81119.1 (Type IV pilus assembly protein PilX); SDO81154.1 (Type IV pilus assembly protein PilY1); SDO81187.1 (Type IV pilus assembly protein PilE); SDO87977.1 (Type IV fimbrial biogenesis protein FimT); SDO88004.1 (Type IV pilus assembly protein PilV); SDO88031.1 (Type IV pilus assembly protein PilW); SDO88062.1 (Type IV pilus assembly protein PilX); SDO88093.1 (Type IV pilus assembly protein PilY1); SDO88113.1 (Type IV pilus assembly protein PilE); SDP07002.1 (Type IV pilus assembly protein PilM); SDP07027.1 (Type IV pilus assembly protein PilN); SDP07055.1 (Type IV pilus assembly protein PilO); SDP07076.1 (Type IV pilus assembly protein PilP); SDP07100.1 (Type IV pilus assembly protein PilQ)
Pilus assembly, and Protein secretion by the type II secretion system: SDN07349.1 (General secretion pathway protein E); SDN07378.1 (General secretion pathway protein F); SDN07402.1 (General secretion pathway protein G); SDN07430.1 (General secretion pathway protein G); SDN07463.1 (General secretion pathway protein I); SDN07492.1 (General secretion pathway protein J); SDN07519.1 (Hypothetical protein); SDN07555.1 (Hypothetical protein); SDN07581.1 (Type II secretion system (T2SS), protein M subtype b); SDN07610.1 (Hypothetical protein); SDN07635.1 (General secretion pathway protein D); SDN16206.1 (General secretion pathway protein F); SDN16230.1 (General secretion pathway protein G); SDN54120.1 (LysM domain-containing protein); SDN92780.1 (Protein of unknown function); SDN92813.1 (Uncharacterized conserved protein, DUF58 family, contains vWF domain); SDN92836.1 (MoxR-like ATPase); SDO00737.1 (Hypothetical protein); SDO00765.1 (Hypothetical protein); SDO00793.1 (Hypothetical protein); SDO00812.1 (Prepilin-type N-terminal cleavage/methylation domain-containing protei); SDO00843.1 (Type IV pilus assembly protein PilE); SDO00891.1 (Hypothetical protein); SDO00916.1 (Vitamin B12 transport system substrate-binding protein); SDO27378.1 (Pilus assembly protein FimV); SDO52907.1 (General secretion pathway protein E); SDO80083.1 (Type IV pilus assembly protein PilB); SDO80114.1 (Type IV pilus assembly protein PilC); SDO80144.1 (Leader peptidase (prepilin peptidase) / N-methyltransferase); SDO80426.1 (Type IV fimbrial biogenesis protein FimT); SDO80457.1 (Type IV pilus assembly protein PilY1); SDO80486.1 (PilX N-terminal); SDO80516.1 (Type IV pilus assembly protein PilW); SDO80546.1 (Type IV pilus assembly protein PilV); SDO80576.1 (Type IV pilus assembly protein PilE); SDO80939.1 (Type IV fimbrial biogenesis protein FimT); SDO80975.1 (Type IV fimbrial biogenesis protein FimT); SDO81016.1 (Type IV pilus assembly protein PilV); SDO81094.1 (Type IV pilus assembly protein PilW); SDO81119.1 (Type IV pilus assembly protein PilX); SDO81154.1 (Type IV pilus assembly protein PilY1); SDO81187.1 (Type IV pilus assembly protein PilE); SDO87977.1 (Type IV fimbrial biogenesis protein FimT); SDO88004.1 (Type IV pilus assembly protein PilV); SDO88031.1 (Type IV pilus assembly protein PilW); SDO88062.1 (Type IV pilus assembly protein PilX); SDO88093.1 (Type IV pilus assembly protein PilY1); SDO88113.1 (Type IV pilus assembly protein PilE); SDP07002.1 (Type IV pilus assembly protein PilM); SDP07027.1 (Type IV pilus assembly protein PilN); SDP07055.1 (Type IV pilus assembly protein PilO); SDP07076.1 (Type IV pilus assembly protein PilP); SDP07100.1 (Type IV pilus assembly protein PilQ)
Pilus assembly, and Protein secretion by the type II secretion system: SDN07349.1 (General secretion pathway protein E); SDN07378.1 (General secretion pathway protein F); SDN07402.1 (General secretion pathway protein G); SDN07430.1 (General secretion pathway protein G); SDN07463.1 (General secretion pathway protein I); SDN07492.1 (General secretion pathway protein J); SDN07519.1 (Hypothetical protein); SDN07555.1 (Hypothetical protein); SDN07581.1 (Type II secretion system (T2SS), protein M subtype b); SDN07610.1 (Hypothetical protein); SDN07635.1 (General secretion pathway protein D); SDN16206.1 (General secretion pathway protein F); SDN16230.1 (General secretion pathway protein G); SDN54120.1 (LysM domain-containing protein); SDN92780.1 (Protein of unknown function); SDN92813.1 (Uncharacterized conserved protein, DUF58 family, contains vWF domain); SDN92836.1 (MoxR-like ATPase); SDO27378.1 (Pilus assembly protein FimV); SDO52907.1 (General secretion pathway protein E); SDO80083.1 (Type IV pilus assembly protein PilB); SDO80114.1 (Type IV pilus assembly protein PilC); SDO80144.1 (Leader peptidase (prepilin peptidase) / N-methyltransferase); SDO80426.1 (Type IV fimbrial biogenesis protein FimT); SDO80457.1 (Type IV pilus assembly protein PilY1); SDO80486.1 (PilX N-terminal); SDO80516.1 (Type IV pilus assembly protein PilW); SDO80546.1 (Type IV pilus assembly protein PilV); SDO80576.1 (Type IV pilus assembly protein PilE); SDO80939.1 (Type IV fimbrial biogenesis protein FimT); SDO80975.1 (Type IV fimbrial biogenesis protein FimT); SDO81016.1 (Type IV pilus assembly protein PilV); SDO81094.1 (Type IV pilus assembly protein PilW); SDO81119.1 (Type IV pilus assembly protein PilX); SDO81154.1 (Type IV pilus assembly protein PilY1); SDO81187.1 (Type IV pilus assembly protein PilE); SDO87977.1 (Type IV fimbrial biogenesis protein FimT); SDO88004.1 (Type IV pilus assembly protein PilV); SDO88031.1 (Type IV pilus assembly protein PilW); SDO88062.1 (Type IV pilus assembly protein PilX); SDO88093.1 (Type IV pilus assembly protein PilY1); SDO88113.1 (Type IV pilus assembly protein PilE); SDP07002.1 (Type IV pilus assembly protein PilM); SDP07027.1 (Type IV pilus assembly protein PilN); SDP07055.1 (Type IV pilus assembly protein PilO); SDP07076.1 (Type IV pilus assembly protein PilP); SDP07100.1 (Type IV pilus assembly protein PilQ)
Pilus assembly, and PilC beta-propeller domain: SDN54120.1 (LysM domain-containing protein); SDO27378.1 (Pilus assembly protein FimV); SDO80426.1 (Type IV fimbrial biogenesis protein FimT); SDO80457.1 (Type IV pilus assembly protein PilY1); SDO80486.1 (PilX N-terminal); SDO80516.1 (Type IV pilus assembly protein PilW); SDO80546.1 (Type IV pilus assembly protein PilV); SDO80576.1 (Type IV pilus assembly protein PilE); SDO80939.1 (Type IV fimbrial biogenesis protein FimT); SDO80975.1 (Type IV fimbrial biogenesis protein FimT); SDO81016.1 (Type IV pilus assembly protein PilV); SDO81094.1 (Type IV pilus assembly protein PilW); SDO81119.1 (Type IV pilus assembly protein PilX); SDO81154.1 (Type IV pilus assembly protein PilY1); SDO81187.1 (Type IV pilus assembly protein PilE); SDO87977.1 (Type IV fimbrial biogenesis protein FimT); SDO88004.1 (Type IV pilus assembly protein PilV); SDO88031.1 (Type IV pilus assembly protein PilW); SDO88062.1 (Type IV pilus assembly protein PilX); SDO88093.1 (Type IV pilus assembly protein PilY1); SDO88113.1 (Type IV pilus assembly protein PilE); SDP07002.1 (Type IV pilus assembly protein PilM); SDP07027.1 (Type IV pilus assembly protein PilN); SDP07055.1 (Type IV pilus assembly protein PilO); SDP07076.1 (Type IV pilus assembly protein PilP); SDP07100.1 (Type IV pilus assembly protein PilQ)
Pilus assembly: SDN54120.1 (LysM domain-containing protein); SDO27378.1 (Pilus assembly protein FimV); SDO80939.1 (Type IV fimbrial biogenesis protein FimT); SDO80975.1 (Type IV fimbrial biogenesis protein FimT); SDO81016.1 (Type IV pilus assembly protein PilV); SDO81094.1 (Type IV pilus assembly protein PilW); SDO81119.1 (Type IV pilus assembly protein PilX); SDO81154.1 (Type IV pilus assembly protein PilY1); SDO81187.1 (Type IV pilus assembly protein PilE); SDO87977.1 (Type IV fimbrial biogenesis protein FimT); SDO88004.1 (Type IV pilus assembly protein PilV); SDO88031.1 (Type IV pilus assembly protein PilW); SDO88062.1 (Type IV pilus assembly protein PilX); SDO88093.1 (Type IV pilus assembly protein PilY1); SDO88113.1 (Type IV pilus assembly protein PilE); SDP07002.1 (Type IV pilus assembly protein PilM); SDP07027.1 (Type IV pilus assembly protein PilN); SDP07055.1 (Type IV pilus assembly protein PilO); SDP07076.1 (Type IV pilus assembly protein PilP); SDP07100.1 (Type IV pilus assembly protein PilQ)
Pilus assembly: SDO80939.1 (Type IV fimbrial biogenesis protein FimT); SDO80975.1 (Type IV fimbrial biogenesis protein FimT); SDO81016.1 (Type IV pilus assembly protein PilV); SDO81094.1 (Type IV pilus assembly protein PilW); SDO81119.1 (Type IV pilus assembly protein PilX); SDO81154.1 (Type IV pilus assembly protein PilY1); SDO81187.1 (Type IV pilus assembly protein PilE); SDO87977.1 (Type IV fimbrial biogenesis protein FimT); SDO88004.1 (Type IV pilus assembly protein PilV); SDO88031.1 (Type IV pilus assembly protein PilW); SDO88062.1 (Type IV pilus assembly protein PilX); SDO88093.1 (Type IV pilus assembly protein PilY1); SDO88113.1 (Type IV pilus assembly protein PilE)
Pilin-like: SDO80975.1 (Type IV fimbrial biogenesis protein FimT); SDO81016.1 (Type IV pilus assembly protein PilV); SDO81094.1 (Type IV pilus assembly protein PilW); SDO81119.1 (Type IV pilus assembly protein PilX); SDO81187.1 (Type IV pilus assembly protein PilE)
Alcohol dehydrogenase (NAD+) activity: SDN69787.1 (S-(hydroxymethyl)glutathione dehydrogenase / alcohol dehydrogenase); SDN78642.1 (S-(hydroxymethyl)glutathione dehydrogenase / alcohol dehydrogenase); SDN79213.1 (Alcohol dehydrogenase, class IV); SDO59444.1 (Alcohol dehydrogenase, propanol-preferring); SDP27212.1 (Alcohol dehydrogenase, class IV)
Prokaryotic N-terminal methylation site, and PilX N-terminal: SDO87977.1 (Type IV fimbrial biogenesis protein FimT); SDO88004.1 (Type IV pilus assembly protein PilV); SDO88031.1 (Type IV pilus assembly protein PilW); SDO88062.1 (Type IV pilus assembly protein PilX); SDO88093.1 (Type IV pilus assembly protein PilY1); SDO88113.1 (Type IV pilus assembly protein PilE)
Type IV pilus: SDP07002.1 (Type IV pilus assembly protein PilM); SDP07027.1 (Type IV pilus assembly protein PilN); SDP07055.1 (Type IV pilus assembly protein PilO); SDP07076.1 (Type IV pilus assembly protein PilP); SDP07100.1 (Type IV pilus assembly protein PilQ)
Mixed, incl. Type IV Pilus-assembly protein W, and PilC beta-propeller domain: SDO80426.1 (Type IV fimbrial biogenesis protein FimT); SDO80457.1 (Type IV pilus assembly protein PilY1); SDO80516.1 (Type IV pilus assembly protein PilW); SDO80546.1 (Type IV pilus assembly protein PilV); SDO80576.1 (Type IV pilus assembly protein PilE)
Protein secretion by the type II secretion system, and Type II secretion system protein GspE, N-terminal: SDN07349.1 (General secretion pathway protein E); SDN07378.1 (General secretion pathway protein F); SDN07402.1 (General secretion pathway protein G); SDN07430.1 (General secretion pathway protein G); SDN07463.1 (General secretion pathway protein I); SDN07492.1 (General secretion pathway protein J); SDN07519.1 (Hypothetical protein); SDN16206.1 (General secretion pathway protein F); SDN16230.1 (General secretion pathway protein G); SDO52907.1 (General secretion pathway protein E); SDO80083.1 (Type IV pilus assembly protein PilB); SDO80114.1 (Type IV pilus assembly protein PilC); SDO80144.1 (Leader peptidase (prepilin peptidase) / N-methyltransferase)
Protein secretion by the type II secretion system, and Type IV pilus: SDN07349.1 (General secretion pathway protein E); SDN07378.1 (General secretion pathway protein F); SDN07402.1 (General secretion pathway protein G); SDN07430.1 (General secretion pathway protein G); SDN07463.1 (General secretion pathway protein I); SDN07492.1 (General secretion pathway protein J); SDN07519.1 (Hypothetical protein)
GspF/PilC family, and Type II secretion system protein GspE, N-terminal: SDN16206.1 (General secretion pathway protein F); SDN16230.1 (General secretion pathway protein G); SDO52907.1 (General secretion pathway protein E); SDO80083.1 (Type IV pilus assembly protein PilB); SDO80114.1 (Type IV pilus assembly protein PilC); SDO80144.1 (Leader peptidase (prepilin peptidase) / N-methyltransferase)
Prokaryotic N-terminal methylation site, and Protein secretion by the type II secretion system: SDO00737.1 (Hypothetical protein); SDO00765.1 (Hypothetical protein); SDO00793.1 (Hypothetical protein); SDO00812.1 (Prepilin-type N-terminal cleavage/methylation domain-containing protei); SDO00843.1 (Type IV pilus assembly protein PilE)
Mixed, incl. Type IV pilus non-core minor pilin PilE-like, and Cell adhesion: SDN93446.1 (Hypothetical protein); SDN93473.1 (Hypothetical protein); SDN93501.1 (Prepilin peptidase dependent protein A); SDN93541.1 (Prepilin-type N-terminal cleavage/methylation domain-containing protei); SDN93559.1 (Type IV pilus assembly protein PilA/type IV pilus assembly protein Pil)
Mixed, incl. Pilus retraction protein PilT/PilU, and Methionine biosynthesis protein MetW: SDO31398.1 (Oxygen-independent coproporphyrinogen-3 oxidase); SDO31458.1 (Protein of unknown function); SDO31480.1 (Methionine biosynthesis protein MetW); metXS (Homoserine O-acetyltransferase); SDO31539.1 (Replication fork clamp-binding protein CrfC (dynamin-like GTPase famil); SDO31566.1 (Hypothetical protein); SDO31611.1 (YggT family protein); proC (Pyrroline-5-carboxylate reductase); SDO31670.1 (Hypothetical protein); SDO31703.1 (Pilus retraction ATPase PilT); SDO31726.1 (Twitching motility protein PilU); SDO31755.1 (TM2 domain-containing membrane protein YozV)
Mixed, incl. Pilus retraction protein PilT/PilU, and Pyrroline-5-carboxylate reductase, catalytic, N-terminal: SDO31566.1 (Hypothetical protein); SDO31611.1 (YggT family protein); proC (Pyrroline-5-carboxylate reductase); SDO31670.1 (Hypothetical protein); SDO31703.1 (Pilus retraction ATPase PilT); SDO31726.1 (Twitching motility protein PilU); SDO31755.1 (TM2 domain-containing membrane protein YozV)
Mixed, incl. Methionine biosynthesis protein MetW, and HemN, C-terminal: SDO31398.1 (Oxygen-independent coproporphyrinogen-3 oxidase); SDO31458.1 (Protein of unknown function); SDO31480.1 (Methionine biosynthesis protein MetW); metXS (Homoserine O-acetyltransferase); SDO31539.1 (Replication fork clamp-binding protein CrfC (dynamin-like GTPase famil)
Mixed, incl. PPIC-type PPIASE domain, and Pilus retraction protein PilT/PilU: SDN16450.1 (Peptidyl-prolyl cis-trans isomerase C/peptidyl-prolyl cis-trans isomer); SDN16951.1 (Hypothetical protein); SDN16976.1 (Predicted DNA-binding protein, MmcQ/YjbR family); SDN17004.1 (Peptidyl-prolyl cis-trans isomerase C); SDN17028.1 (Twitching motility protein PilU); SDN17050.1 (Threonine/homoserine efflux transporter RhtA)
Mixed, incl. LysE type translocator, and B3/4 domain: SDN10473.1 (N-acetylglutamate synthase, GNAT family); SDN13889.1 (Hypothetical protein); SDN19182.1 (Threonine/homoserine/homoserine lactone efflux protein); SDN33793.1 (Threonine/homoserine/homoserine lactone efflux protein); SDN33843.1 (Hypothetical protein); SDN45966.1 (Homoserine/homoserine lactone efflux protein); crcB (CrcB protein); SDN64711.1 (PII-like signaling protein); SDN64740.1 (Uncharacterized conserved protein); SDN83657.1 (B3/B4 domain-containing protein (DNA/RNA-binding domain of Phe-tRNA-sy); SDN92569.1 (Conserved hypothetical integral membrane protein); SDN94623.1 (Resistance to homoserine/threonine (RhtB) family protein); SDO07840.1 (Leucine efflux protein); greA (Transcription elongation factor GreA); SDO07933.1 (Hypothetical protein); SDO16194.1 (Resistance to homoserine/threonine (RhtB) family protein); rsmC (16S rRNA (guanine1207-N2)-methyltransferase); SDO16289.1 (Lysine-specific permease); SDO16315.1 (Putative Ca2+/H+ antiporter, TMEM165/GDT1 family); SDO60970.1 (Negative transcriptional regulator, PaiB family); SDP03703.1 (Benzoate membrane transport protein); SDP03738.1 (Threonine/homoserine/homoserine lactone efflux protein); SDP10647.1 (L-lysine exporter family protein LysE/ArgO); argP (LysR family transcriptional regulator, chromosome initiation inhibitor); SDP13828.1 (Hypothetical protein); SDP13856.1 (Endoribonuclease L-PSP); SDP13988.1 (TIGR00255 family protein); SDP14056.1 (Hypothetical protein); SDP24815.1 (Threonine/homoserine/homoserine lactone efflux protein)
